Selenocysteinyl-tRNA(Sec) biosynthesis in Glaucomycena venus

Class: Aminoacyl-tRNA biosynthesis. Proteins placed by automatic annotation (unreviewed entries).

Other members. Genes: MVEN_01778500 (A0A8H6XLX6), MVEN_01521500 (A0A8H6XWN4)
